A KEGG organism pathway
Organism: Aurantimicrobium photophilum (Prokaryotes > Bacteria > Actinomycetota > Aurantimicrobium)
The steps and any description are KEGG's general ones. This genome's genes are matched to them by orthology.

Reactions
* UDP-glucose <=> UDP-glucuronate. UDP-glucose + H2O + 2 NAD+ <=> UDP-glucuronate + 2 NADH + 2 H+ (R00286, EC 1.1.1.22). Catalysed by UDPglucose 6-dehydrogenase: AURMO_00307.
* Xylitol <=> D-Xylulose. Xylitol + NAD+ <=> D-Xylulose + NADH + H+ (R01896, EC 1.1.1.14). Catalysed by L-iditol 2-dehydrogenase: AURMO_01251, AURMO_01287.
* D-Xylulose <=> D-Xylulose 5-phosphate. ATP + D-Xylulose <=> ADP + D-Xylulose 5-phosphate (R01639, EC 2.7.1.17). Catalysed by xylulokinase: AURMO_01541.
* D-Glucose 1-phosphate => UDP-glucose. UTP + D-Glucose 1-phosphate <=> Diphosphate + UDP-glucose (R00289, EC 2.7.7.9). Catalysed by UTP--glucose-1-phosphate uridylyltransferase: AURMO_01614.
* D-Xylose <=> D-Xylulose (R01432, EC 5.3.1.5). Catalysed by xylose isomerase: AURMO_01540.
* D-Ribulose 5-phosphate <=> D-Xylulose 5-phosphate (R01529, EC 5.1.3.1). Catalysed by ribulose-phosphate 3-epimerase: AURMO_00819.

This pathway is Pentose and glucuronate interconversions - Aurantimicrobium photophilum.
KEGG pathway aum00040
Class: Metabolism > Carbohydrate metabolism
